# Photosynthesis > photophosphorylation > chlororespiration > NADH dehydrogenase-like (NDH) complex > lumen subcomplex L > component PnsL2/PQL1

Organism: Quercus lobata
Source: MapMan bin assignment (PLAZA 5.0)

Genes assigned to this bin (1):
- PNSL2 (PsbQ-like 2)

Identifier: 1.1.8.1.4.2
Parent bin: Photosynthesis > photophosphorylation > chlororespiration > NADH dehydrogenase-like (NDH) complex > lumen subcomplex L
